Glyoxylate and dicarboxylate metabolism - Rhizobium sp. Kim5
KEGG pathway rhk00630
Organism: Rhizobium sp. Kim5 (Prokaryotes > Bacteria > Alphaproteobacteria > Rhizobium)
Genes are placed on KEGG's reference pathway by orthology. The organism may not use every step.
Class: Metabolism > Carbohydrate metabolism

Glyoxylate cycle (module M00012, complete in this genome):
Step 1: Acetyl-CoA + Oxaloacetate <=> Citrate. Citrate + CoA <=> Acetyl-CoA + H2O + Oxaloacetate (R00351, EC 2.3.3.1). Catalysed by citrate synthase: gltA (Kim5_CH02082), Kim5_CH02295, citA (Kim5_CH02296).
Step 2: Citrate <=> cis-Aconitate. Citrate <=> cis-Aconitate + H2O (R01325, EC 4.2.1.3). Catalysed by aconitate hydratase: acnA (Kim5_CH04307).
Step 3: cis-Aconitate <=> Isocitrate. Isocitrate <=> cis-Aconitate + H2O (R01900, EC 4.2.1.3). Catalysed by aconitate hydratase: acnA.
Step 4: Isocitrate => Glyoxylate. Isocitrate <=> Succinate + Glyoxylate (R00479, EC 4.1.3.1). Catalysed by isocitrate/methylisocitrate lyase: aceA (Kim5_CH00738).
Step 5: Acetyl-CoA + Glyoxylate <=> (S)-Malate. (S)-Malate + CoA <=> Acetyl-CoA + H2O + Glyoxylate (R00472, EC 2.3.3.9). Catalysed by malate synthase: glcB (Kim5_CH00053).
Step 6: (S)-Malate <=> Oxaloacetate. (S)-Malate + NAD+ <=> Oxaloacetate + NADH + H+ (R00342, EC 1.1.1.37). Catalysed by malate dehydrogenase: mdh (Kim5_CH04251).

Propanoyl-CoA metabolism, propanoyl-CoA => succinyl-CoA (module M00741, complete in this genome):
Step 1: Propanoyl-CoA => (S)-Methylmalonyl-CoA. ATP + Propanoyl-CoA + HCO3- <=> ADP + Orthophosphate + (S)-Methylmalonyl-CoA (R01859, EC 6.4.1.3). Catalysed by propionyl-CoA carboxylase alpha subunit: pccA (Kim5_CH02361); propionyl-CoA carboxylase beta subunit: pccB (Kim5_CH02367).
Step 2: (S)-Methylmalonyl-CoA => (R)-Methylmalonyl-CoA. (R)-Methylmalonyl-CoA <=> (S)-Methylmalonyl-CoA (R02765, EC 5.1.99.1). Catalysed by methylmalonyl-CoA/ethylmalonyl-CoA epimerase: Kim5_CH01744.
Step 3: (R)-Methylmalonyl-CoA <=> Succinyl-CoA (R00833, EC 5.4.99.2). Catalysed by methylmalonyl-CoA mutase: bhbA (Kim5_PD00484).

Further reactions:
  Acetyl-CoA => Acetoacetyl-CoA. 2 Acetyl-CoA <=> CoA + Acetoacetyl-CoA (R00238, EC 2.3.1.9). Catalysed by acetyl-CoA C-acetyltransferase: fadA (Kim5_CH00592), phbA (Kim5_CH04384), vraB (Kim5_PC00023), Kim5_PD00068.
  Acetoacetyl-CoA => (R)-3-Hydroxybutanoyl-CoA. (R)-3-Hydroxybutanoyl-CoA + NADP+ <=> Acetoacetyl-CoA + NADPH + H+ (R01977, EC 1.1.1.36). Catalysed by acetoacetyl-CoA reductase: phbB (Kim5_CH04385).
  (2S)-Ethylmalonyl-CoA <=> (2R)-Ethylmalonyl-CoA (R09979, EC 5.1.99.1). Catalysed by methylmalonyl-CoA/ethylmalonyl-CoA epimerase: Kim5_CH01744.
  2-Phosphoglycolate => Glycolate. 2-Phosphoglycolate + H2O <=> Glycolate + Orthophosphate (R01334, EC 3.1.3.18). Catalysed by phosphoglycolate phosphatase: Kim5_CH00963, gph (Kim5_CH02504), Kim5_CH02370.
  Glycolate + Oxygen <=> Glyoxylate + Hydrogen peroxide (R00475, EC 1.1.3.15). Catalysed by glycolate dehydrogenase FAD-linked subunit: glcD (Kim5_CH00925); glycolate dehydrogenase FAD-binding subunit: glcE (Kim5_CH00926); glycolate dehydrogenase iron-sulfur subunit: glcF (Kim5_CH00927).
  Glycine => L-Serine. 5,10-Methylenetetrahydrofolate + Glycine + H2O <=> Tetrahydrofolate + L-Serine (R00945, EC 2.1.2.1). Catalysed by glycine hydroxymethyltransferase: glyA (Kim5_CH01637).
  Hydroxypyruvate => D-Glycerate. D-Glycerate + NAD+ <=> Hydroxypyruvate + NADH + H+ (R01388, EC 1.1.1.26, 1.1.1.81). Catalysed by glyoxylate reductase: gyaR-1 (Kim5_CH00154); glyoxylate/hydroxypyruvate reductase: ghrA-1 (Kim5_CH00197), ghrA-2 (Kim5_PC00329).
  Hydroxypyruvate => D-Glycerate. D-Glycerate + NADP+ <=> Hydroxypyruvate + NADPH + H+ (R01392, EC 1.1.1.79, 1.1.1.81). Catalysed by glyoxylate/hydroxypyruvate reductase: ghrA-1, ghrA-2.
  Glycine => Ammonia. Glycine + Tetrahydrofolate + NAD+ <=> 5,10-Methylenetetrahydrofolate + Ammonia + CO2 + NADH + H+ (R01221, EC 1.4.1.27). Catalysed by glycine cleavage system P protein (glycine dehydrogenase): gcvP (Kim5_CH02379); dihydrolipoyl dehydrogenase: lpdA (Kim5_CH02095), Kim5_CH04241, lpdV (Kim5_PD00073); glycine cleavage system T protein (aminomethyltransferase): gcvT (Kim5_CH02377); glycine cleavage system H protein: gcvH (Kim5_CH02378).
  Formate <=> CO2. Formate + NAD+ <=> H+ + CO2 + NADH (R00519, EC 1.17.1.9). Catalysed by formate dehydrogenase major subunit: Kim5_CH04216; formate dehydrogenase iron-sulfur subunit: Kim5_CH04217; formate dehydrogenase subunit delta: Kim5_CH04214; formate dehydrogenase subunit gamma: Kim5_CH04218.
  Glycolate <=> Glyoxylate. Glycolate + NADP+ <=> Glyoxylate + NADPH + H+ (R00465, EC 1.1.1.79). Catalysed by glyoxylate/hydroxypyruvate reductase: ghrA-1, ghrA-2.
  Glycolate => Glyoxylate. Glycolate + Acceptor <=> Glyoxylate + Reduced acceptor (R00476, EC 1.1.99.14). Catalysed by glycolate dehydrogenase FAD-linked subunit: glcD; glycolate dehydrogenase FAD-binding subunit: glcE; glycolate dehydrogenase iron-sulfur subunit: glcF.
  Glycolate <=> Glyoxylate. Glycolate + NAD+ <=> Glyoxylate + NADH + H+ (R00717, EC 1.1.1.26). Catalysed by glyoxylate reductase: gyaR-1.
  L-Glutamate => L-Glutamine. ATP + L-Glutamate + Ammonia <=> ADP + Orthophosphate + L-Glutamine (R00253, EC 6.3.1.2). Catalysed by glutamine synthetase: Kim5_CH00730, Kim5_CH03102, glnII (Kim5_CH03372), glnA (Kim5_CH02213), Kim5_CH01483.
  Hydroxypyruvate <=> 2-Hydroxy-3-oxopropanoate (R01394, EC 5.3.1.22). Catalysed by hydroxypyruvate isomerase: Kim5_CH03641, Kim5_PC00487.
  D-Glycerate => 2-Phospho-D-glycerate. D-Glycerate + ATP <=> 2-Phospho-D-glycerate + ADP (R08572, EC 2.7.1.165). Catalysed by glycerate 2-kinase: ttuD (Kim5_CH01931).
  Acetate => Acetyl-CoA. ATP + Acetate + CoA <=> AMP + Diphosphate + Acetyl-CoA (R00235, EC 6.2.1.1). Catalysed by acetyl-CoA synthetase: acsA-1 (Kim5_CH04477), Kim5_CH04121, acsA-2 (Kim5_PC00505).
  4-Hydroxy-2-oxoglutarate <=> Pyruvate + Glyoxylate (R00470, EC 4.1.3.42). Catalysed by 2-dehydro-3-deoxyphosphogluconate aldolase / (4S)-4-hydroxy-2-oxoglutarate aldolase: eda (Kim5_CH03996).
  N-Formylderivatives => Formate. Formamide + H2O <=> Formate + Ammonia (R00524, EC 3.5.1.49). Catalysed by formamidase: amiF (Kim5_CH03763).
  N-Formylderivatives => Formate. N-Formyl-L-glutamate + H2O <=> Formate + L-Glutamate (R00525, EC 3.5.1.68). Catalysed by N-formylglutamate deformylase: hutG (Kim5_PB00076).
  N-Formylderivatives => Formate. 10-Formyltetrahydrofolate + H2O <=> Formate + Tetrahydrofolate (R00944, EC 3.5.1.10). Catalysed by formyltetrahydrofolate deformylase: purU-1 (Kim5_CH00243), purU-2 (Kim5_PB00400).
  meso-Tartaric acid <=> 2-Hydroxy-3-oxosuccinate. meso-Tartaric acid + NAD+ <=> 2-Hydroxy-3-oxosuccinate + NADH + H+ (R02545, EC 1.1.1.93). Catalysed by tartrate dehydrogenase/decarboxylase / D-malate dehydrogenase: ttuC-1 (Kim5_PC00332), ttuC-2 (Kim5_PC00498).
  (R,R)-Tartaric acid <=> 2-Hydroxy-3-oxosuccinate. (R,R)-Tartaric acid + NAD+ <=> 2-Hydroxy-3-oxosuccinate + NADH + H+ (R06180, EC 1.1.1.93). Catalysed by tartrate dehydrogenase/decarboxylase / D-malate dehydrogenase: ttuC-1, ttuC-2.

Modules complete in this genome:
  Glyoxylate cycle (M00012)
  Propanoyl-CoA metabolism, propanoyl-CoA => succinyl-CoA (M00741)
  Glycine cleavage system (M00621)
